Organism: Sphingobacterium paramultivorum. Proteins placed by automatic annotation (unreviewed entries).

Sub-pathway: XMP from xanthine
Step 1 of 1: xanthine phosphoribosyltransferase (EC 2.4.2.22). Genes: xpt (HS960_11020, A0A7G5E2D3)
  XMP + diphosphate = xanthine + 5-phospho-alpha-D-ribose 1-diphosphate [RHEA:10800]

Pathway: XMP biosynthesis via salvage pathway (purine metabolism) in Sphingobacterium paramultivorum.
